TCA cycle in Aerococcus Group 1 ACS-120-V-Col10a

Genome GCF_000193205.1 (Bacilli); 2 of 16 orthologous groups present.

- SdhA, Succinate dehydrogenase, flavoprotein subunit (COG1053; EC 1.3.5.1): HMPREF9243_RS00490 (WP_013668676.1, 449 aa), HMPREF9243_RS01005 (WP_049776703.1, 430 aa), HMPREF9243_RS01020 (WP_013668955.1, 598 aa), HMPREF9243_RS01645 (WP_013669848.1, 574 aa), HMPREF9243_RS02625 (WP_013668488.1, 623 aa), HMPREF9243_RS03450 (WP_013669934.1, 504 aa), HMPREF9243_RS04725 (WP_013669255.1, 605 aa), HMPREF9243_RS05180 (WP_013668896.1, 623 aa)
- Mdh, Malate dehydrogenase (COG0039; EC 1.1.1.37): HMPREF9243_RS02660 (WP_013670067.1, 306 aa), HMPREF9243_RS04535 (WP_013669217.1, 322 aa)
Not found in this genome: GltA (COG0372), AcnA (COG1048), AcnB (COG1049), Icd (COG0538), IcdM (COG2838), LeuB (COG0473), SucA (COG0567), SucD (COG0074), SucC (COG0045), SdhB/FrdB (COG0479), TtdA (COG1951), FumA (COG1838), FumC (COG0114), AllD (COG2055)
